# Novobiocin biosynthesis - Psychrobacillus glaciei
KEGG pathway psyo00401
Organism: Psychrobacillus glaciei (Prokaryotes > Bacteria > Bacilli > Psychrobacillus)
Genes are placed on KEGG's reference pathway by orthology. The organism may not use every step.
Class: Metabolism > Biosynthesis of other secondary metabolites

Reactions:
* L-Tyrosine <=> 3-(4-Hydroxyphenyl)pyruvate. L-Tyrosine + 2-Oxoglutarate <=> 3-(4-Hydroxyphenyl)pyruvate + L-Glutamate (R00734, EC 2.6.1.9). Catalysed by histidinol-phosphate aminotransferase: PB01_07625.
* Prephenate => 3-(4-Hydroxyphenyl)pyruvate. Prephenate + NAD+ <=> 3-(4-Hydroxyphenyl)pyruvate + CO2 + NADH + H+ (R01728, EC 1.3.1.12). Catalysed by prephenate dehydrogenase: PB01_07630.
